Organism: Aquilegia oxysepala
Source: MapMan bin assignment (PLAZA 5.0)

Genes assigned to this bin (1):
- Aqoxy5G02879

MapMan bin: RNA processing > organelle machinery > pre-mRNA splicing > plastidial RNA splicing > group-II intron splicing > basal splicing factor (RH3)
Identifier: 16.11.4.1.1.5
Parent bin: RNA processing > organelle machinery > pre-mRNA splicing > plastidial RNA splicing > group-II intron splicing
